RNA degradation - Garra rufa (doctor fish)
KEGG pathway grf03018
Organism: Garra rufa (doctor fish) (Eukaryotes > Animals > Fishes > Cypriniformes)
Projected from a reference pathway through KEGG orthologs, so not all of it need apply to this organism.
Class: Genetic Information Processing > Folding, sorting and degradation

The correct processing, quality control and turnover of cellular RNA molecules are critical to many aspects in the expression of genetic information. In eukaryotes, two major pathways of mRNA decay exist and both pathways are initiated by poly(A) shortening of the mRNA. In the 5' to 3' pathway, this is followed by decapping which then permits the 5' to 3' exonucleolytic degradation of transcripts. In the 3' to 5' pathway, the exosome, a large multisubunit complex, plays a key role. The exosome exists in archaeal cells, too. In bacteria, endoribonuclease E, a key enzyme involved in RNA decay and processing, organizes a protein complex called degradosome. RNase E or R interacts with the phosphate-dependent exoribonuclease polynucleotide phosphorylase, DEAD-box helicases, and additional factors in the RNA-degrading complex.

Interactions and regulation (reference wiring, genes placed by orthology)
  Key: -> activation, -| inhibition, => induced expression, =| repressed expression, --- binding, -+- dissociation, ..> indirect effect, -/- lost interaction, ... state change.
  pabpc1b/pabpc4/pabpc1a --- 141339088 [TOB]
  pabpc1b/pabpc4/pabpc1a -> cnot7/cnot8

Genes
  pfkma (141290501): 6-phosphofructokinase 1 [K00850; EC 2.7.1.11]
  pfkpa (141300906): 6-phosphofructokinase 1 [K00850; EC 2.7.1.11]
  pfkla (141340284): 6-phosphofructokinase 1 [K00850; EC 2.7.1.11]
  pfkpb (141344329): 6-phosphofructokinase 1 [K00850; EC 2.7.1.11]
  pfkmb (141346341): 6-phosphofructokinase 1 [K00850; EC 2.7.1.11]
  pnpt1 (141326520): polyribonucleotide nucleotidyltransferase [K00962; EC 2.7.7.8]
  141336282: poly(A)-specific ribonuclease PARN-like [K01148; EC 3.1.13.4]
  141289235: gamma-enolase [K01689; EC 4.2.1.11]
  eno1a (141290462): (RefSeq) enolase 1a, (alpha) isoform X1 [K01689; EC 4.2.1.11]
  eno3 (141290467): (RefSeq) beta-enolase [K01689; EC 4.2.1.11]
  eno1b (141346508): (RefSeq) enolase 1b, (alpha) [K01689; EC 4.2.1.11]
  tent4a (141289764): non-canonical poly(A) RNA polymerase PAPD5/7 [K03514; EC 2.7.7.19]
  tent4b (141331145): non-canonical poly(A) RNA polymerase PAPD5/7 [K03514; EC 2.7.7.19]
  exosc9 (141337243): exosome complex component RRP45 [K03678]
  exosc2 (141335701): exosome complex component RRP4 [K03679]
  hspa9 (141288484): (RefSeq) stress-70 protein, mitochondrial [K04043]
  hspd1 (141340714): (RefSeq) 60 kDa heat shock protein, mitochondrial [K04077; EC 5.6.1.7]
  exosc1 (141336697): exosome complex component CSL4 [K07573]
  cnot4a (141301160): CCR4-NOT transcription complex subunit 4 [K10643; EC 2.3.2.27]
  cnot4b (141333116): CCR4-NOT transcription complex subunit 4 [K10643; EC 2.3.2.27]
  pan2 (141290786): PAB-dependent poly(A)-specific ribonuclease subunit 2 [K12571; EC 3.1.13.4]
  cnot3b (141289536): CCR4-NOT transcription complex subunit 3 [K12580]
  cnot3a (141342336): CCR4-NOT transcription complex subunit 3 [K12580]
  cnot7 (141288473): CCR4-NOT transcription complex subunit 7/8 [K12581]
  cnot8 (141292629): CCR4-NOT transcription complex subunit 7/8 [K12581]
  dcps (141299711): m7GpppX diphosphatase [K12584; EC 3.6.1.59]
  dis3 (141336893): exosome complex exonuclease DIS3/RRP44 [K12585; EC 3.1.13.-]
  exosc8 (141299516): exosome complex component RRP43 [K12586]
  exosc7 (141290189): exosome complex component RRP42 [K12589]
  exosc5 (141346178): exosome complex component RRP46 [K12590]
  exosc10 (141291163): exosome complex exonuclease RRP6 [K12591; EC 3.1.13.-]
  c1d (141326455): exosome complex protein LRP1 [K12592]
  mphosph6 (141302161): M-phase phosphoprotein 6, animal type [K12593]
  mtrex (141298742): ATP-dependent RNA helicase DOB1 [K12598; EC 5.6.2.6]
  141305395: superkiller complex protein 2-like [K12599; EC 5.6.2.6]
  skic3 (141335663): superkiller protein 3 [K12600]
  skic8 (141301866): WD repeat-containing protein 61 [K12602]
  cnot6b (141288358): CCR4-NOT transcription complex subunit 6 [K12603; EC 3.1.13.4]
  141301556: CCR4-NOT transcription complex subunit 2 [K12605]
  cnot9 (141338990): CCR4-NOT transcription complex subunit 9 [K12606]
  cnot10 (141342469): CCR4-NOT transcription complex subunit 10 [K12607]
  dcp2 (141299127): mRNA-decapping enzyme subunit 2 [K12613; EC 3.6.1.62]
  ddx61 (141289287): ATP-dependent RNA helicase DDX6/DHH1 [K12614; EC 5.6.2.7]
  ddx6 (141345218): ATP-dependent RNA helicase DDX6/DHH1 [K12614; EC 5.6.2.7]
  edc3 (141301660): enhancer of mRNA-decapping protein 3 [K12615]
  edc4 (141345841): enhancer of mRNA-decapping protein 4 [K12616]
  patl1 (141337009): DNA topoisomerase 2-associated protein PAT1 [K12617]
  xrn1 (141343767): 5'-3' exoribonuclease 1 [K12618; EC 3.1.13.-]
  xrn2 (141348787): (RefSeq) 5'-3' exoribonuclease 2 [K12619; EC 3.1.13.-]
  lsm1 (141286916): U6 snRNA-associated Sm-like protein LSm1 [K12620]
  lsm2 (141347288): U6 snRNA-associated Sm-like protein LSm2 [K12621]
  lsm3 (141339106): U6 snRNA-associated Sm-like protein LSm3 [K12622]
  lsm4 (141293993): U6 snRNA-associated Sm-like protein LSm4 [K12623]
  lsm5 (141297612): U6 snRNA-associated Sm-like protein LSm5 [K12624]
  lsm7 (141338763): U6 snRNA-associated Sm-like protein LSm7 [K12626]
  lsm8 (141333582): U6 snRNA-associated Sm-like protein LSm8 [K12627]
  pabpc1b (141289804): polyadenylate-binding protein [K13126]
  pabpc4 (141295604): polyadenylate-binding protein [K13126]
  pabpc1a (141342646): polyadenylate-binding protein [K13126]
  dhx36 (141345149): ATP-dependent RNA helicase DHX36 [K14442; EC 5.6.2.6]
  141339088: protein BTG1 [K14443]
  141291565: U8 snoRNA-decapping enzyme [K16855; EC 3.6.1.62, 3.6.1.64]
  dis3l (141331996): DIS3-like exonuclease 1 [K18681; EC 3.1.13.-]
